Protein modification > glycosylation > C-linked glycosylation > C-glucosyltransferase (CGT)
Acer truncatum, MapMan bin assignment (PLAZA 5.0)

Identifier: 18.1.3.1
Parent bin: Protein modification > glycosylation > C-linked glycosylation

Genes assigned to this bin (2):
- Atru.chr11.1686
- Atru.chr11.1687
